Target: Dnah14
Organism: Mus musculus (translated from human by orthology)
Identifier: A0A571BGC3

Regulation collected from pathway and interaction resources:
- Ar (Androgen receptor) regulates transcription of Dnah14 [HTRIdb; PMID 20610535]
- Foxp3 (Forkhead box protein P3) regulates transcription of Dnah14 [HTRIdb; PMID 20554955]
- Trim28 (Transcription intermediary factor 1-beta) regulates transcription of Dnah14 [PAZAR; PMID 17542650]